# RNA biosynthesis > RNA polymerase II-dependent transcription > transcription termination > R-loop removal > type-1A topoisomerase (TOP3b)

Organism: Sequoiadendron giganteum
Source: MapMan bin assignment (PLAZA 5.0)

Genes assigned to this bin (1):
- SEGI_13382

Identifier: 15.3.6.2.3
Parent bin: RNA biosynthesis > RNA polymerase II-dependent transcription > transcription termination > R-loop removal
